Carbon fixation in photosynthetic organisms - Barnesiella viscericola
KEGG pathway bvs00710
Organism: Barnesiella viscericola (Prokaryotes > Bacteria > Bacteroidota > Barnesiella)
Derived from the reference map by orthology, which does not show that the pathway is active here.
Only part of this genome's gene assignments is listed here.
Class: Metabolism > Energy metabolism

[CAM (Crassulacean acid metabolism), light (module M00169, complete in this genome)]
(1) (S)-Malate <=> Pyruvate + CO2. (S)-Malate + NADP+ <=> Pyruvate + CO2 + NADPH + H+ (R00216, EC 1.1.1.40). Catalysed by malate dehydrogenase (oxaloacetate-decarboxylating)(NADP+): BARVI_12920.
(2) Pyruvate => Phosphoenolpyruvate. ATP + Pyruvate + Orthophosphate <=> AMP + Phosphoenolpyruvate + Diphosphate (R00206, EC 2.7.9.1). Catalysed by pyruvate, orthophosphate dikinase: BARVI_00160.

[Reductive pentose phosphate cycle (Calvin cycle) (module M00165, partly present)]
(1) CO2 + D-Ribulose 1,5-bisphosphate => 3-Phospho-D-glycerate. Reaction R00024.
(2) 3-Phospho-D-glycerate => 3-Phospho-D-glyceroyl phosphate. ATP + 3-Phospho-D-glycerate <=> ADP + 3-Phospho-D-glyceroyl phosphate (R01512, EC 2.7.2.3). Catalysed by phosphoglycerate kinase: BARVI_01915.
(3) 3-Phospho-D-glyceroyl phosphate => D-Glyceraldehyde 3-phosphate. D-Glyceraldehyde 3-phosphate + Orthophosphate + NAD+ <=> 3-Phospho-D-glyceroyl phosphate + NADH + H+ (R01061, EC 1.2.1.12). Catalysed by glyceraldehyde 3-phosphate dehydrogenase (phosphorylating): BARVI_06580.
(4) D-Glyceraldehyde 3-phosphate <=> Glycerone phosphate (R01015, EC 5.3.1.1). Catalysed by triosephosphate isomerase (TIM): tpiA (BARVI_03345).
(5) D-Glyceraldehyde 3-phosphate + Glycerone phosphate => D-Fructose 1,6-bisphosphate. D-Fructose 1,6-bisphosphate <=> Glycerone phosphate + D-Glyceraldehyde 3-phosphate (R01068, EC 4.1.2.13). Catalysed by fructose-bisphosphate aldolase, class II: BARVI_09105.
(6) D-Fructose 1,6-bisphosphate => D-Fructose 6-phosphate. Reaction R00762.
(7) D-Fructose 6-phosphate + D-Glyceraldehyde 3-phosphate <=> D-Erythrose 4-phosphate + D-Xylulose 5-phosphate (R01067, EC 2.2.1.1). Catalysed by transketolase: BARVI_05490.
(8) D-Erythrose 4-phosphate + Glycerone phosphate => Sedoheptulose 1,7-bisphosphate. Sedoheptulose 1,7-bisphosphate <=> Glycerone phosphate + D-Erythrose 4-phosphate (R01829, EC 4.1.2.13). Catalysed by fructose-bisphosphate aldolase, class II: BARVI_09105.
(9) From the product of step 7: D-Erythrose 4-phosphate + D-Fructose 6-phosphate => Sedoheptulose 7-phosphate + D-Glyceraldehyde 3-phosphate. Reaction R08575.
(10) From the product of step 8: Sedoheptulose 1,7-bisphosphate => Sedoheptulose 7-phosphate. Reaction R01845.
(11) Sedoheptulose 7-phosphate + D-Glyceraldehyde 3-phosphate <=> D-Ribose 5-phosphate + D-Xylulose 5-phosphate (R01641, EC 2.2.1.1). Catalysed by transketolase: BARVI_05490.
(12) D-Ribose 5-phosphate <=> D-Ribulose 5-phosphate (R01056, EC 5.3.1.6). Catalysed by ribose 5-phosphate isomerase B: BARVI_09270.
(13) From the product of step 11: D-Xylulose 5-phosphate => D-Ribulose 5-phosphate. D-Ribulose 5-phosphate <=> D-Xylulose 5-phosphate (R01529, EC 5.1.3.1). Catalysed by ribulose-phosphate 3-epimerase: BARVI_04195.
(14) D-Ribulose 5-phosphate => D-Ribulose 1,5-bisphosphate. Reaction R01523.

[Further reactions]
  Oxaloacetate => (S)-Malate. (S)-Malate + NAD+ <=> Oxaloacetate + NADH + H+ (R00342, EC 1.1.1.37). Catalysed by malate dehydrogenase: BARVI_03165, BARVI_09515.
  Oxaloacetate => Phosphoenolpyruvate. ATP + Oxaloacetate <=> ADP + Phosphoenolpyruvate + CO2 (R00341, EC 4.1.1.49). Catalysed by phosphoenolpyruvate carboxykinase (ATP): BARVI_07835.

[Modules complete in this genome]
  CAM (Crassulacean acid metabolism), light (M00169)
